Organism: Homo sapiens

Predicted complexes listed under this subunit:
1. RRAD, [this subunit] [hu.MAP3]

Subunit: RNF216